Organism: Ceratophyllum demersum
Source: MapMan bin assignment (PLAZA 5.0)

Genes assigned to this bin (2):
- CDE05G1314
- CDE05G2113

MapMan bin: Lipid metabolism > fatty acid biosynthesis > acetyl-CoA carboxylation > monomeric acetyl-CoA carboxylase
Identifier: 5.1.3.1
Parent bin: Lipid metabolism > fatty acid biosynthesis > acetyl-CoA carboxylation
